UDP-N-acetyl-alpha-D-glucosamine biosynthesis in Arcobacter arenosus

Class: Nucleotide-sugar biosynthesis. Proteins placed by automatic annotation (unreviewed entries).

Sub-pathway: UDP-N-acetyl-alpha-D-glucosamine from N-acetyl-alpha-D-glucosamine 1-phosphate
Step 1 of 1: UDP-N-acetylglucosamine diphosphorylase (EC 2.7.7.23); glucosamine-1-phosphate N-acetyltransferase (EC 2.3.1.157). Genes: glmU (FDK22_08565, A0A5R8Y0X9)
  N-acetyl-alpha-D-glucosamine 1-phosphate + UTP + H(+) = UDP-N-acetyl-alpha-D-glucosamine + diphosphate [RHEA:13509]
  alpha-D-glucosamine 1-phosphate + acetyl-CoA = N-acetyl-alpha-D-glucosamine 1-phosphate + CoA + H(+) [RHEA:13725]
